L-threonine biosynthesis in Secundilactobacillus collinoides

Class: Amino-acid biosynthesis. Proteins placed by automatic annotation (unreviewed entries).

Sub-pathway: L-threonine from L-aspartate
Step 1 of 5: aspartate kinase (EC 2.7.2.4). Genes: TY91_15295 (A0A166FV89), TY91_08540 (A0A166GTH0)
  L-aspartate + ATP = 4-phospho-L-aspartate + ADP [RHEA:23776]
Step 3 of 5: homoserine dehydrogenase (EC 1.1.1.3). Genes: TY91_12845 (A0A166G752)
  L-homoserine + NADP(+) = L-aspartate 4-semialdehyde + NADPH + H(+) [RHEA:15761]
Step 4 of 5: homoserine kinase (EC 2.7.1.39). Genes: thrB (TY91_06280, A0A166H8G6)
  L-homoserine + ATP = O-phospho-L-homoserine + ADP + H(+) [RHEA:13985]
